Organism: Aspergillus arachidicola. Proteins placed by automatic annotation (unreviewed entries).

Sub-pathway: S-adenosyl-L-methionine from L-methionine
Step 1 of 1: methionine adenosyltransferase (EC 2.5.1.6). Genes: AARAC_011701 (A0A2G7FGU1), AARAC_006214 (A0A2G7G037)
  L-methionine + ATP + H2O = S-adenosyl-L-methionine + phosphate + diphosphate [RHEA:21080]

Not placed at a step:
Other members. Genes: AARAC_006055 (A0A2G7FKH2)

Pathway: S-adenosyl-L-methionine biosynthesis (amino-acid biosynthesis) in Aspergillus arachidicola.
